Organism: Morus notabilis. Proteins placed by automatic annotation (unreviewed entries).

Sub-pathway: L-glutamate 5-semialdehyde from L-glutamate
Step 2 of 2: glutamate-5-semialdehyde dehydrogenase (EC 1.2.1.41); glutamate 5-kinase (EC 2.7.2.11). Genes: L484_016970 (W9QFW3), L484_010401 (W9RZG1)
  L-glutamate 5-semialdehyde + phosphate + NADP(+) = L-glutamyl 5-phosphate + NADPH + H(+) [RHEA:19541]
  L-glutamate + ATP = L-glutamyl 5-phosphate + ADP [RHEA:14877]

Sub-pathway: L-glutamate 5-semialdehyde from L-ornithine
Step 1 of 1: ornithine aminotransferase (EC 2.6.1.13). Genes: L484_005328 (W9QV49), L484_005329 (W9RH73)
  a 2-oxocarboxylate + L-ornithine = L-glutamate 5-semialdehyde + an L-alpha-amino acid [RHEA:13877]

Sub-pathway: L-proline from L-glutamate 5-semialdehyde
Step 1 of 1: pyrroline-5-carboxylate reductase (EC 1.5.1.2). Genes: L484_024301 (W9QS99), L484_001424 (W9RUA3)
  L-proline + NADP(+) = (S)-1-pyrroline-5-carboxylate + NADPH + 2 H(+) [RHEA:14109]
  L-proline + NAD(+) = (S)-1-pyrroline-5-carboxylate + NADH + 2 H(+) [RHEA:14105]

Pathway: L-proline biosynthesis (amino-acid biosynthesis) in Morus notabilis.
